Phenylacetate degradation in Octadecabacter ascidiaceicola

Class: Aromatic compound metabolism. Proteins placed by automatic annotation (unreviewed entries).

Member: phenylacetate--CoA ligase (EC 6.2.1.30). Genes: paaK (OCA8868_02789, A0A238KIR3)
  2-phenylacetate + ATP + CoA = phenylacetyl-CoA + AMP + diphosphate [RHEA:20956]
